MapMan bin: Chromatin organisation > nucleosome remodeling > INO80 chromatin remodeling complex > component IES2
Species: Saccharum spontaneum
Database: MapMan bin assignment (PLAZA 5.0)
Identifier: 12.4.3.5
Parent bin: Chromatin organisation > nucleosome remodeling > INO80 chromatin remodeling complex

Genes assigned to this bin (6):
- Sspon.01G0047470-1B
- Sspon.01G0047470-2D
- Sspon.02G0028610-1A
- Sspon.02G0028610-1T
- Sspon.02G0028610-2B
- Sspon.02G0028610-4D
